Organism: Sphingomonas naasensis. Proteins placed by automatic annotation (unreviewed entries).

Sub-pathway: UDP from UMP (UMPK route)
Step 1 of 1: UMP kinase (EC 2.7.4.22). Genes: pyrH (E5A74_01085, A0A4S1WSZ0)
  UMP + ATP = UDP + ADP [RHEA:24400]

Sub-pathway: CTP from UDP
Step 2 of 2: CTP synthase (glutamine hydrolyzing) (EC 6.3.4.2). Genes: pyrG (E5A74_05845, A0A4V3QWY3)
  UTP + L-glutamine + ATP + H2O = CTP + L-glutamate + ADP + phosphate + 2 H(+) [RHEA:26426]
  L-glutamine + H2O = L-glutamate + NH4(+) [RHEA:15889]
  UTP + NH4(+) + ATP = CTP + ADP + phosphate + 2 H(+) [RHEA:16597]

Pathway: CTP biosynthesis via de novo pathway (pyrimidine metabolism) in Sphingomonas naasensis.
